One subsystem of EMBL GEMs Pediococcus cellicola DSM 17757, a genome-scale metabolic model of Pediococcus cellicola DSM 17757: 20 reactions and 7 genes.
The model file names no subsystems; reactions are grouped by the subsystem or pathway that their identifiers have in BiGG, VMH, KEGG or MetaCyc, so a group may be only a fragment of its pathway.

1. Calcium / sodium antiporter (1:1)
   Calcium [cytosol] + Sodium [periplasm] ⇌ Sodium [cytosol] + Calcium [periplasm]

2. Chloride transport out via proton antiport (2:1) (periplasm)
   H+ [cytosol] + 2 Chloride [periplasm] → 2 Chloride [cytosol] + H+ [periplasm]
   Genes: WP_057750360.1

3. Ferroxidase, EC 1.16.3.1
   4 Fe2+ + 4 H+ + O2 → 4 Fe3+ + 2 H2O  (periplasm)
   Genes: WP_057751763.1

4. Potassium transport out via proton antiport (periplasm)
   Potassium [cytosol] + H+ [periplasm] → H+ [cytosol] + Potassium [periplasm]
   Genes: WP_057751006.1

5. Magnesium (Mg+2) ABC transporter (ubtake, periplasm), EC 3.6.3.2
   ATP [cytosol] + H2O [cytosol] + Magnesium [periplasm] → ADP [cytosol] + H+ [cytosol] + Magnesium [cytosol] + Phosphate [cytosol]
   Genes: WP_057750653.1 or WP_057750813.1

6. Sodium transport out via proton antiport (cytoplasm to periplasm)
   Sodium [cytosol] + H+ [periplasm] → H+ [cytosol] + Sodium [periplasm]
   Genes: WP_057751006.1

7. Ammonia reversible transport (periplasm)
   Ammonium [periplasm] ⇌ Ammonium [cytosol]
   Genes: none (spontaneous)

8. O2 transport via diffusion (periplasm)
   O2 [periplasm] ⇌ O2 [cytosol]
   Genes: none (spontaneous)

9. Phosphate reversible transport via symport (periplasm)
   H+ [periplasm] + Phosphate [periplasm] ⇌ H+ [cytosol] + Phosphate [cytosol]

10. Cadmium (Cd+2) transport out via proton antiport (periplasm)
   Cadmium [cytosol] + H+ [periplasm] → H+ [cytosol] + Cadmium [periplasm]
   Genes: WP_057748694.1

11. Cadmium (+2) transport in via permease (no H+)
   Cadmium [periplasm] → Cadmium [cytosol]

12. Cobalt (Co+2) transport out via proton antiport (periplasm)
   Co2+ [cytosol] + H+ [periplasm] → H+ [cytosol] + Co2+ [periplasm]
   Genes: WP_057748694.1

13. Cobalt transport in via permease (no H+)
   Co2+ [periplasm] → Co2+ [cytosol]

14. Manganese (Mn+2) transport out via proton antiport (periplasm)
   Mn2+ [cytosol] + H+ [periplasm] → H+ [cytosol] + Mn2+ [periplasm]
   Genes: WP_057748694.1

15. Manganese transport in via permease (no H+)
   Mn2+ [periplasm] → Mn2+ [cytosol]

16. Nickle (Ni+2) transport out via proton antiport (periplasm)
   Nickel [cytosol] + H+ [periplasm] → H+ [cytosol] + Nickel [periplasm]
   Genes: WP_057748694.1

17. Nickel transport via ABC system (uptake, periplasm), EC 3.6.3.24
   ATP [cytosol] + H2O [cytosol] + Nickel [periplasm] → ADP [cytosol] + H+ [cytosol] + Nickel [cytosol] + Phosphate [cytosol]

18. Zinc (Zn+2) ABC transporter, efflux (periplasm), EC 3.6.3.5
   ATP [cytosol] + H2O [cytosol] + Zinc [cytosol] → ADP [cytosol] + H+ [cytosol] + Phosphate [cytosol] + Zinc [periplasm]
   Genes: WP_057751434.1

19. Zinc transport in via permease (no H+)
   Zinc [periplasm] → Zinc [cytosol]

20. Zinc (Zn+2) transport out via proton antiport (periplasm)
   Zinc [cytosol] + H+ [periplasm] → H+ [cytosol] + Zinc [periplasm]
   Genes: WP_057748694.1

Subsystem: Inorganic Ion Transport and Metabolism